# Methane metabolism - Trichoderma asperellum
KEGG pathway tasp00680
Organism: Trichoderma asperellum (Eukaryotes > Fungi > Ascomycetes > Sordariomycetes)
The steps and any description are KEGG's general ones. This genome's genes are matched to them by orthology.
Class: Metabolism > Energy metabolism

[Formaldehyde assimilation, xylulose monophosphate pathway (module M00344, complete in this genome)]
Step 1: Formaldehyde => Glycerone. D-Xylulose 5-phosphate + Formaldehyde <=> D-Glyceraldehyde 3-phosphate + Glycerone (R01440, EC 2.2.1.3). Catalysed by dihydroxyacetone synthase: TrAFT101_006843 (36609024).
Step 2: Glycerone => Glycerone phosphate. ATP + Glycerone <=> ADP + Glycerone phosphate (R01011, EC 2.7.1.29). Catalysed by triose/dihydroxyacetone kinase / FAD-AMP lyase (cyclizing): TrAFT101_006757 (36610331), TrAFT101_005690 (36612218), TrAFT101_012051 (36614887).
Step 3: Glycerone phosphate <=> D-Fructose 1,6-bisphosphate. D-Fructose 1,6-bisphosphate <=> Glycerone phosphate + D-Glyceraldehyde 3-phosphate (R01068, EC 4.1.2.13). Catalysed by fructose-bisphosphate aldolase, class II: TrAFT101_006693 (36615226).
Step 4: D-Fructose 1,6-bisphosphate => D-Fructose 6-phosphate. D-Fructose 1,6-bisphosphate + H2O <=> D-Fructose 6-phosphate + Orthophosphate (R00762, EC 3.1.3.11). Catalysed by fructose-1,6-bisphosphatase I: TrAFT101_001449 (36611874).

[Serine biosynthesis, glycerate-3P => serine (module M00020, complete in this genome)]
Step 1: 3-Phospho-D-glycerate => 3-Phosphonooxypyruvate. 3-Phospho-D-glycerate + NAD+ <=> 3-Phosphonooxypyruvate + NADH + H+ (R01513, EC 1.1.1.95). Catalysed by D-3-phosphoglycerate dehydrogenase / 2-oxoglutarate reductase: TrAFT101_001493 (36608042), SER33 (36617340).
Step 2: 3-Phosphonooxypyruvate => O-Phospho-L-serine. O-Phospho-L-serine + 2-Oxoglutarate <=> 3-Phosphonooxypyruvate + L-Glutamate (R04173, EC 2.6.1.52). Catalysed by phosphoserine aminotransferase: TrAFT101_008669 (36610151).
Step 3: O-Phospho-L-serine => L-Serine. O-Phospho-L-serine + H2O <=> L-Serine + Orthophosphate (R00582, EC 3.1.3.3). Catalysed by phosphoserine phosphatase: TrAFT101_009913 (36608351).

[Further reactions]
  Glycine => L-Serine. 5,10-Methylenetetrahydrofolate + Glycine + H2O <=> Tetrahydrofolate + L-Serine (R00945, EC 2.1.2.1). Catalysed by glycine hydroxymethyltransferase: CBS2 (36615897), TrAFT101_002963 (36618863).
  L-Serine => Hydroxypyruvate. L-Serine + Glyoxylate <=> Hydroxypyruvate + Glycine (R00588, EC 2.6.1.45). Catalysed by alanine-glyoxylate transaminase / serine-glyoxylate transaminase / serine-pyruvate transaminase: TrAFT101_004208 (36615584).
  2-Phospho-D-glycerate <=> Phosphoenolpyruvate. 2-Phospho-D-glycerate <=> Phosphoenolpyruvate + H2O (R00658, EC 4.2.1.11). Catalysed by enolase 1/2/3: TrAFT101_006446 (36611224), TrAFT101_007496 (36618350).
  Acetate <=> Acetyl phosphate. ATP + Acetate <=> ADP + Acetyl phosphate (R00315, EC 2.7.2.1). Catalysed by acetate kinase: TrAFT101_003415 (36607259).
  Acetate <=> Acetyl-CoA. ATP + Acetate + CoA <=> AMP + Diphosphate + Acetyl-CoA (R00235, EC 6.2.1.1). Catalysed by acetyl-CoA synthetase: ACU5 (36607909), TrAFT101_011427 (36615289).
  D-Fructose 6-phosphate => D-Fructose 1,6-bisphosphate. ATP + D-Fructose 6-phosphate <=> ADP + D-Fructose 1,6-bisphosphate (R00756, EC 2.7.1.11). Catalysed by 6-phosphofructokinase 1: TrAFT101_009931 (36608389).
  L-Serine => 5,10-Methylenetetrahydromethanopterin. L-Serine + 5,6,7,8-Tetrahydromethanopterin <=> 5,10-Methylenetetrahydromethanopterin + Glycine + H2O (R09099, EC 2.1.2.1). Catalysed by glycine hydroxymethyltransferase: CBS2, TrAFT101_002963.
  2-Phospho-D-glycerate <=> 3-Phospho-D-glycerate (R01518, EC 5.4.2.12). Catalysed by 2,3-bisphosphoglycerate-independent phosphoglycerate mutase: TrAFT101_003009 (36613329).
  Formate => CO2. Formate + NAD+ <=> H+ + CO2 + NADH (R00519, EC 1.17.1.9). Catalysed by formate dehydrogenase: TrAFT101_008732 (36612035).
  Pyruvate => Phosphoenolpyruvate. ATP + Pyruvate + H2O <=> AMP + Phosphoenolpyruvate + Orthophosphate (R00199, EC 2.7.9.2). Catalysed by pyruvate, water dikinase: TrAFT101_001425 (36614564).
  S-(Hydroxymethyl)glutathione => S-Formylglutathione. S-(Hydroxymethyl)glutathione + NAD+ <=> S-Formylglutathione + NADH + H+ (R06983, EC 1.1.1.284). Catalysed by S-(hydroxymethyl)glutathione dehydrogenase / alcohol dehydrogenase: FDH1_1 (36610999), FDH1_2 (36611093).
  S-Formylglutathione => Formate. S-Formylglutathione + H2O <=> Formate + Glutathione (R00527, EC 3.1.2.12). Catalysed by S-formylglutathione hydrolase: TrAFT101_000030 (36613025), TrAFT101_004318 (36614038).
  Methanol => Formaldehyde. Methanol + Oxygen <=> Formaldehyde + Hydrogen peroxide (R00608, EC 1.1.3.13). Catalysed by alcohol oxidase: TrAFT101_009548 (36608384), AOX1_3 (36617079).

[Modules complete in this genome]
  Serine biosynthesis, glycerate-3P => serine (M00020)
  Formaldehyde assimilation, xylulose monophosphate pathway (M00344)
